Vitamin B2 metabolism in Escherichia coli ERR2221227
Subsystem of AGORA2 Escherichia coli ERR2221227, a genome-scale metabolic model of Escherichia coli ERR2221227, version 2.01. It holds 13 reactions and 16 genes.

reaction | equation | compartment | EC | gene rule | PMID
DB4PS: 3,4-Dihydroxy-2-butanone-4-phosphate synthase | D-ribulose 5-phosphate(2-) → 3,4-dihydroxy-2-butanone 4-phosphate + Formate + H+ | cytosol | 4.1.99.12 | ERR2221227.contigs.RAST.CDS.1546 and ERR2221227.contigs.RAST.CDS.1894 | -
RBFSa: riboflavin synthase | 4-(1-D-Ribitylamino)-5-aminouracil + 3,4-dihydroxy-2-butanone 4-phosphate → 6,7-Dimethyl-8-(1-D-ribityl)lumazine + 2 H2O + phosphate | cytosol | 2.5.1.9 | ERR2221227.contigs.RAST.CDS.2410 | -
RBFSb: riboflavin synthase | 2 6,7-Dimethyl-8-(1-D-ribityl)lumazine → 4-(1-D-Ribitylamino)-5-aminouracil + Riboflavin | cytosol | 2.5.1.9 | ERR2221227.contigs.RAST.CDS.4160 | -
RBFK: Riboflavin Kinase | ATP + Riboflavin → ADP + FMN + H+ | cytosol | 2.7.1.26 | ERR2221227.contigs.RAST.CDS.2899 and ERR2221227.contigs.RAST.CDS.2899 | -
FMNAT: FMN Adenylyltransferase | ATP + FMN + H+ → FAD + Diphosphate | cytosol | 2.7.7.2 | ERR2221227.contigs.RAST.CDS.2899 and ERR2221227.contigs.RAST.CDS.2899 | -
FMNRx: FMN reductase | FMN + H+ + NADH → Reduced FMN + NAD+ | cytosol | 1.5.1.29 | ERR2221227.contigs.RAST.CDS.2780 | -
FERO: Ferroxidase | 4 Fe2+ + 4 H+ + O2 → 4 Fe3+ + 2 H2O | cytosol | 1.16.3.1 | ERR2221227.contigs.RAST.CDS.3153 | -
GTPCII: GTP cyclohydrolase II | GTP + 3 H2O → 2,5-Diamino-6-hydroxy-4-(5-phosphoribosylamino)-pyrimidine + Formate + 2 H+ + Diphosphate | cytosol | 3.5.4.25 | ERR2221227.contigs.RAST.CDS.1894 | -
DHPPDA: diaminohydroxyphosphoribosylaminopyrimidine deaminase | 2,5-Diamino-6-hydroxy-4-(5-phosphoribosylamino)-pyrimidine + H2O + H+ → 5-Amino-6-(5-phosphoribosylamino)uracil + Ammonium | cytosol | 3.5.4.26 | ERR2221227.contigs.RAST.CDS.2409 and ERR2221227.contigs.RAST.CDS.2409 | -
APRAUR: 5-amino-6-(5-phosphoribosylamino)uracil reductase | 5-Amino-6-(5-phosphoribosylamino)uracil + H+ + NADPH → 5-Amino-6-(5-phosphoribitylamino)uracil + NADP+ | cytosol | 1.1.1.193 | ERR2221227.contigs.RAST.CDS.2409 | -
PMDPHT: pyrimidine phosphatase | 5-Amino-6-(5-phosphoribitylamino)uracil + H2O → 4-(1-D-Ribitylamino)-5-aminouracil + phosphate | cytosol | 3.1.3.- | - | -
GTPDPK: GTP diphosphokinase | ATP + GTP → AMP + Guanosine 3-diphosphate 5-triphosphate + H+ | cytosol | 2.7.6.5 | ERR2221227.contigs.RAST.CDS.722 or ERR2221227.contigs.RAST.CDS.4429 | -
NTD5_a: 5-Nucleotidase (dTMP) | H2O + NMN → phosphate + N-Ribosylnicotinamide | cytosol | 3.1.3.35, 3.1.3.5, 3.1.3.89 | (ERR2221227.contigs.RAST.CDS.1387 or ERR2221227.contigs.RAST.CDS.2478 or ERR2221227.contigs.RAST.CDS.1385 or ERR2221227.contigs.RAST.CDS.1384 or ERR2221227.contigs.RAST.CDS.1383) or ERR2221227.contigs.RAST.CDS.1239 | -

Genes: ERR2221227.contigs.RAST.CDS.2409, ERR2221227.contigs.RAST.CDS.1546, ERR2221227.contigs.RAST.CDS.1894, ERR2221227.contigs.RAST.CDS.3153, ERR2221227.contigs.RAST.CDS.2899, ERR2221227.contigs.RAST.CDS.2780, ERR2221227.contigs.RAST.CDS.722, ERR2221227.contigs.RAST.CDS.4429, ERR2221227.contigs.RAST.CDS.1387, ERR2221227.contigs.RAST.CDS.2478, ERR2221227.contigs.RAST.CDS.1385, ERR2221227.contigs.RAST.CDS.1384, ERR2221227.contigs.RAST.CDS.1383, ERR2221227.contigs.RAST.CDS.1239, ERR2221227.contigs.RAST.CDS.2410, ERR2221227.contigs.RAST.CDS.4160